Fatty acid beta-oxidation in Eremothecium cymbalariae DBVPG#7215

Class: Lipid metabolism. Proteins placed by automatic annotation (unreviewed entries).

Member: enoyl-CoA hydratase 2 (EC 4.2.1.119); (3R)-hydroxyacyl-CoA dehydrogenase (EC 1.1.1.n12). Genes: Ecym_7267 (G8JW96)
  a (3R)-3-hydroxyacyl-CoA = a (2E)-enoyl-CoA + H2O [RHEA:26526]
  a (3R)-3-hydroxyacyl-CoA + NAD(+) = a 3-oxoacyl-CoA + NADH + H(+) [RHEA:32711]
